# Lipid metabolism > glycerolipid biosynthesis > phosphatidylethanolamine > CDP-ethanolamine pathway > aminoalcohol phosphotransferase

Organism: Cardamine hirsuta
Source: MapMan bin assignment (PLAZA 5.0)

Genes assigned to this bin (2):
- CARHR013880
- CARHR146560

Identifier: 5.2.4.1.4
Parent bin: Lipid metabolism > glycerolipid biosynthesis > phosphatidylethanolamine > CDP-ethanolamine pathway
